Organism: Streptococcus constellatus subsp. pharyngis SK1060 = CCUG 46377. Proteins placed by automatic annotation (unreviewed entries).

Sub-pathway: D-galactose 6-phosphate and beta-D-glucose from lactose 6-phosphate
Step 1 of 1: 6-phospho-beta-galactosidase (EC 3.2.1.85). Genes: lacG (ANG5_0879, F9P6U2)
  a 6-phospho-beta-D-galactoside + H2O = D-galactose 6-phosphate + an alcohol [RHEA:24568]

Pathway: lactose degradation (carbohydrate metabolism) in Streptococcus constellatus subsp. pharyngis SK1060 = CCUG 46377.
